Organism: Ancylobacter pratisalsi DSM 102029, genome GCF_010669125.1 (Alphaproteobacteria); 10 of 12 orthologous groups of one pathway present.

- CpaA, Flp/Tad pilus assembly peptidase CpaA/TadV (COG4960): G3A50_RS22070 (WP_163078256.1, 174 aa)
- CpaB, Flp/Tad pilus assembly protein CpaB/RcpC (COG3745): G3A50_RS22075 (WP_246252619.1, 260 aa)
- CpaC, Flp/Tad pilus assembly secretin CpaC/RcpA (COG4964): G3A50_RS22055 (WP_246252645.1, 151 aa), G3A50_RS22080 (WP_163078259.1, 501 aa)
- CpaE, Flp/Tad pilus assembly ATPase CpaE/TadZ, contains N-terminal REC/TadZ_N domain (COG4963): G3A50_RS22090 (WP_163078263.1, 434 aa)
- CpaF, Flp/Tad pilus assembly ATPase CpaF/TadA (COG4962): G3A50_RS03905 (WP_163074035.1, 322 aa), G3A50_RS17315 (WP_163076417.1, 327 aa), G3A50_RS22095 (WP_163078265.1, 464 aa)
- Flp, Flp/Tad pilus pilin protein Flp (COG3847): G3A50_RS22065 (WP_163078253.1, 67 aa)
- TadB, Flp/Tad pilus assembly platform protein TadB (COG4965): G3A50_RS22100 (WP_163078268.1, 330 aa)
- TadC, Flp/Tad pilus assembly platform protein TadC (COG2064): G3A50_RS22105 (WP_246252621.1, 300 aa)
- TadD, Flp/Tad pilus assembly pilotin TadD, contains TPR repeats (COG5010): G3A50_RS22115 (WP_163078277.1, 216 aa)
- TadE, Flp/Tad pilus assembly protein TadE/TadG (TadG includes C-terminal von Willebrand factor A (vWFA) domain) (COG4961): G3A50_RS22045 (WP_163078246.1, 197 aa), G3A50_RS22050 (WP_246252617.1, 188 aa)
Not found in this genome: RcpB (COG6008), TadF (COG6007)

Pathway or system: Flp/Tad pili.
